Polyketide sugar unit biosynthesis - Marinimicrobium sp. C6131
KEGG pathway mke00523
Organism: Marinimicrobium sp. C6131 (Prokaryotes > Bacteria > other Gammaproteobacteria > Marinimicrobium)
Genes are placed on KEGG's reference pathway by orthology. The organism may not use every step.
Class: Metabolism > Metabolism of terpenoids and polyketides

dTDP-L-Rha biosynthesis, Glc-1P => dTDP-L-Rha (module M00793, complete in this genome)
Step 1: D-Glucose 1-phosphate => dTDP-glucose. dTTP + D-Glucose 1-phosphate <=> Diphosphate + dTDP-glucose (R02328, EC 2.7.7.24). Catalysed by glucose-1-phosphate thymidylyltransferase: rfbA (OOT55_04530).
Step 2: dTDP-glucose => dTDP-4-oxo-6-deoxy-D-glucose. dTDP-glucose <=> dTDP-4-oxo-6-deoxy-D-glucose + H2O (R06513, EC 4.2.1.46). Catalysed by dTDP-glucose 4,6-dehydratase: rfbB (OOT55_04520).
Step 3: dTDP-4-oxo-6-deoxy-D-glucose <=> dTDP-4-dehydro-beta-L-rhamnose (R06514, EC 5.1.3.13). Catalysed by dTDP-4-dehydrorhamnose 3,5-epimerase: rfbC (OOT55_04550).
Step 4: dTDP-4-dehydro-beta-L-rhamnose => dTDP-L-rhamnose. dTDP-L-rhamnose + NADP+ <=> dTDP-4-dehydro-beta-L-rhamnose + NADPH + H+ (R02777, EC 1.1.1.133). Catalysed by dTDP-4-dehydrorhamnose reductase: OOT55_00935, rfbD (OOT55_04525).

Modules complete in this genome
dTDP-L-Rha biosynthesis, Glc-1P => dTDP-L-Rha (M00793)
